Biotin metabolism - Adhaeretor mobilis
KEGG pathway amob00780
Organism: Adhaeretor mobilis (Prokaryotes > Bacteria > Planctomycetota > Adhaeretor)
The steps and any description are KEGG's general ones. This genome's genes are matched to them by orthology.
Class: Metabolism > Metabolism of cofactors and vitamins

## Biotin biosynthesis, pimeloyl-ACP/CoA => biotin (module M00123, complete in this genome)
(1) Pimeloyl-[acyl-carrier protein] => 8-Amino-7-oxononanoate. Pimeloyl-[acyl-carrier protein] + L-Alanine <=> 8-Amino-7-oxononanoate + Acyl-carrier protein + CO2 (R10124, EC 2.3.1.47). Catalysed by 8-amino-7-oxononanoate synthase: bioF (HG15A2_46700).
(2) New starting compound: Pimeloyl-CoA => 8-Amino-7-oxononanoate. Pimeloyl-CoA + L-Alanine <=> 8-Amino-7-oxononanoate + CoA + CO2 (R03210, EC 2.3.1.47). Catalysed by 8-amino-7-oxononanoate synthase: bioF.
(3) 8-Amino-7-oxononanoate => 7,8-Diaminononanoate. S-Adenosyl-L-methionine + 8-Amino-7-oxononanoate <=> S-Adenosyl-4-methylthio-2-oxobutanoate + 7,8-Diaminononanoate (R03231, EC 2.6.1.62). Catalysed by adenosylmethionine---8-amino-7-oxononanoate aminotransferase: bioK (HG15A2_30000).
(4) 7,8-Diaminononanoate => Dethiobiotin. ATP + 7,8-Diaminononanoate + CO2 <=> ADP + Orthophosphate + Dethiobiotin (R03182, EC 6.3.3.3). Catalysed by dethiobiotin synthetase: bioD1 (HG15A2_44640).
(5) Dethiobiotin => Biotin. Dethiobiotin + Sulfur donor + 2 S-Adenosyl-L-methionine + 2 e- + 2 H+ <=> Biotin + 2 L-Methionine + 2 5'-Deoxyadenosine (R01078, EC 2.8.1.6). Catalysed by biotin synthase: bioB (HG15A2_31140).

## Pimeloyl-ACP biosynthesis, BioC-BioH pathway, malonyl-ACP => pimeloyl-ACP (module M00572, partly present)
(1) Malonyl-[acyl-carrier protein] => Malonyl-[acp] methyl ester. Reaction R09543. No gene is listed for this step.
(2) Malonyl-[acp] methyl ester => 3-Ketoglutaryl-[acp] methyl ester. Malonyl-[acp] methyl ester + Malonyl-[acyl-carrier protein] <=> 3-Ketoglutaryl-[acp] methyl ester + CO2 + Acyl-carrier protein (R10115, EC 2.3.1.179). Catalysed by 3-oxoacyl-[acyl-carrier-protein] synthase II: fabF_1 (HG15A2_00920), fabF_2 (HG15A2_05550), fabF_3 (HG15A2_13620), fabF_4 (HG15A2_17330), fabF_5 (HG15A2_38020), fabF_6 (HG15A2_38050).
(3) 3-Ketoglutaryl-[acp] methyl ester => 3-Hydroxyglutaryl-[acp] methyl ester. 3-Ketoglutaryl-[acp] methyl ester + NADPH + H+ <=> 3-Hydroxyglutaryl-[acp] methyl ester + NADP+ (R10116, EC 1.1.1.100). Catalysed by 3-oxoacyl-[acyl-carrier protein] reductase: fabG_2 (HG15A2_02250), fabG_4 (HG15A2_26610), fabG_5 (HG15A2_29330), fabG_6 (HG15A2_32530), ycdF_2 (HG15A2_36460), fabG_7 (HG15A2_38070), fabG_10 (HG15A2_44100).
(4) 3-Hydroxyglutaryl-[acp] methyl ester => Enoylglutaryl-[acp] methyl ester. 3-Hydroxyglutaryl-[acp] methyl ester <=> Enoylglutaryl-[acp] methyl ester + H2O (R10117, EC 4.2.1.59). Catalysed by 3-hydroxyacyl-[acyl-carrier-protein] dehydratase: fabZ_1 (HG15A2_00930), fabZ_2 (HG15A2_00950), fabZ_3 (HG15A2_18060), fabZ_4 (HG15A2_33190).
(5) Enoylglutaryl-[acp] methyl ester => Glutaryl-[acp] methyl ester. Enoylglutaryl-[acp] methyl ester + NADPH + H+ <=> Glutaryl-[acp] methyl ester + NADP+ (R10118, EC 1.3.1.10). Catalysed by enoyl-[acyl-carrier protein] reductase I: fabI_1 (HG15A2_18070), fabI_2 (HG15A2_28680).
(6) Glutaryl-[acp] methyl ester => 3-Ketopimeloyl-[acp] methyl ester. Glutaryl-[acp] methyl ester + Malonyl-[acyl-carrier protein] <=> 3-Ketopimeloyl-[acp] methyl ester + CO2 + Acyl-carrier protein (R10119, EC 2.3.1.179). Catalysed by 3-oxoacyl-[acyl-carrier-protein] synthase II: fabF_1, fabF_2, fabF_3, fabF_4, fabF_5, fabF_6.
(7) 3-Ketopimeloyl-[acp] methyl ester => 3-Hydroxypimeloyl-[acp] methyl ester. 3-Ketopimeloyl-[acp] methyl ester + NADPH + H+ <=> 3-Hydroxypimeloyl-[acp] methyl ester + NADP+ (R10120, EC 1.1.1.100). Catalysed by 3-oxoacyl-[acyl-carrier protein] reductase: fabG_2, fabG_4, fabG_5, fabG_6, ycdF_2, fabG_7, fabG_10.
(8) 3-Hydroxypimeloyl-[acp] methyl ester => Enoylpimeloyl-[acp] methyl ester. 3-Hydroxypimeloyl-[acp] methyl ester <=> Enoylpimeloyl-[acp] methyl ester + H2O (R10121, EC 4.2.1.59). Catalysed by 3-hydroxyacyl-[acyl-carrier-protein] dehydratase: fabZ_1, fabZ_2, fabZ_3, fabZ_4.
(9) Enoylpimeloyl-[acp] methyl ester => Pimeloyl-[acyl-carrier protein] methyl ester. Enoylpimeloyl-[acp] methyl ester + NADPH + H+ <=> Pimeloyl-[acyl-carrier protein] methyl ester + NADP+ (R10122, EC 1.3.1.10). Catalysed by enoyl-[acyl-carrier protein] reductase I: fabI_1, fabI_2.
(10) Pimeloyl-[acyl-carrier protein] methyl ester => Pimeloyl-[acyl-carrier protein]. Reaction R09725. No gene is listed for this step.

## Further reactions
- Long-chain acyl-[acyl-carrier protein] => Pimeloyl-[acyl-carrier protein]. Long-chain acyl-[acyl-carrier protein] + 2 Reduced flavodoxin + 3 Oxygen <=> Pimeloyl-[acyl-carrier protein] + n-Alkanal + 2 Oxidized flavodoxin + 3 H2O (R10123, EC 1.14.14.46). Catalysed by pimeloyl-[acyl-carrier protein] synthase: bioI (HG15A2_21140).
- 8-Amino-7-(carboxyamino)nonanoate => Dethiobiotin. 8-Amino-7-(carboxyamino)nonanoate + ATP <=> Dethiobiotin + ADP + Orthophosphate (R12934, EC 6.3.3.3). Catalysed by dethiobiotin synthetase: bioD1.
- Biotin => Biotinyl-5'-AMP. ATP + Biotin <=> Diphosphate + Biotinyl-5'-AMP (R01074, EC 6.3.4.15). Catalysed by BirA family transcriptional regulator, biotin operon repressor / biotin---[acetyl-CoA-carboxylase] ligase: birA_2 (HG15A2_04800).
- Biotinyl-5'-AMP => Holo-[carboxylase]. Biotinyl-5'-AMP + Apo-[carboxylase] <=> AMP + Holo-[carboxylase] (R05145, EC 6.3.4.15). Catalysed by BirA family transcriptional regulator, biotin operon repressor / biotin---[acetyl-CoA-carboxylase] ligase: birA_2.

## Modules complete in this genome
- Biotin biosynthesis, pimeloyl-ACP/CoA => biotin (M00123)
